RNA polymerase in Clostridioides difficile 630

Genome GCF_000009205.2 (Clostridia); 8 of 16 orthologous groups present.

- RpoA, DNA-directed RNA polymerase, alpha subunit/40 kD subunit (COG0202): CD630_RS00780 (WP_003427733.1, 315 aa)
- RpoB, DNA-directed RNA polymerase, beta subunit/140 kD subunit (COG0085): CD630_RS00600 (WP_003436174.1, 1238 aa)
- RpoC, DNA-directed RNA polymerase, beta' subunit/160 kD subunit (COG0086): CD630_RS00605 (WP_003429485.1, 1161 aa)
- RpoD, DNA-directed RNA polymerase, sigma subunit (sigma70/sigma32) (COG0568): CD630_RS07990 (WP_003429425.1, 388 aa), CD630_RS08205 (WP_009889336.1, 294 aa)
- RpoE, DNA-directed RNA polymerase specialized sigma subunit, sigma24 family (COG1595): CD630_RS00550 (WP_009892548.1, 215 aa), CD630_RS03120 (WP_002324547.1, 141 aa), CD630_RS03860 (WP_003434528.1, 184 aa), CD630_RS03955 (WP_003439159.1, 159 aa), CD630_RS06110 (WP_009905239.1, 146 aa), CD630_RS08515 (WP_003436663.1, 160 aa), CD630_RS10260 (WP_011861377.1, 171 aa), CD630_RS12035 (WP_222150156.1, 117 aa), CD630_RS17680 (WP_020994407.1, 139 aa)
- RpoN, DNA-directed RNA polymerase specialized sigma subunit, sigma54 homolog (COG1508): CD630_RS16915 (WP_003421965.1, 448 aa)
- RpoZ, DNA-directed RNA polymerase, subunit K/omega (COG1758): CD630_RS13875 (WP_003431167.1, 88 aa)
- FliA, DNA-directed RNA polymerase specialized sigma subunit (COG1191): CD630_RS00055 (WP_003420464.1, 257 aa), CD630_RS01860 (WP_003435969.1, 233 aa), CD630_RS02340 (WP_003061815.1, 139 aa), CD630_RS10215 (WP_003426191.1, 136 aa)
Not found in this genome: RpoE (COG3343), RpoEps (COG5503), RpoF (COG1460), RPB5 (COG2012), RPB7 (COG1095), RPB9 (COG1594), RPB11 (COG1761), RPC10 (COG1996)
